galactose degradation III

Organism: Solanum tuberosum
Source: PotatoCyc_SGN Gramene table (computationally predicted pathway/genome database)

Steps:
1. sucrose + UDP + H+ => UDP-α-D-glucose + β-D-fructofuranose (EC 2.4.1.13; SUCROSE-SYNTHASE-RXN)
   enzyme: SUCROSE-UDP GLUCOSYLTRANSFERASE, encoded by SGNU286731, SGNU286728, SGNU286727, SGNU286726
   enzyme: SUCROSE SYNTHASE, encoded by SGNU282214, SGNU268211, SGNU286729, SGNU268212, SGNU268210, SGNU280527, SGNU298478
   enzyme: SUCROSE SYNTHETASE, encoded by SGNU273939
2. UDP-α-D-glucose + diphosphate <=> α-D-glucopyranose 1-phosphate + UTP + H+ (EC 2.7.7.64, 2.7.7.9; GLUC1PURIDYLTRANS-RXN)
   enzyme: UDP-glucose pyrophosphorylase, encoded by SGNU287111, SGNU268900
   follows step 5
3. α-D-galactopyranose + ATP => H+ + α-D-galactose 1-phosphate + ADP (EC 2.7.1.6; GALACTOKIN-RXN)
   enzyme: GALACTOKINASE, encoded by SGNU275344, SGNU296446, SGNU295969, SGNU293366
4. H+ + α-D-galactose 1-phosphate + UTP <=> UDP-α-D-galactose + diphosphate (EC 2.7.7.10, 2.7.7.64; UTPHEXPURIDYLYLTRANS-RXN)
   enzyme: GALACTOSE-1-PHOSPHATE URIDYL TRANSFERASE, encoded by SGNU273513
   follows step 2
5. UDP-α-D-galactose <=> UDP-α-D-glucose (EC 5.1.3.2; UDPGLUCEPIM-RXN)
   enzyme: UDP-GLUCOSE 4-EPIMERASE, encoded by SGNU274713
   enzyme: UDP-GALACTOSE 4-EPIMERASE, encoded by SGNU296704, SGNU270139, SGNU273080, SGNU270138
6. UDP-α-D-glucose + H2O + 2 NAD+ => UDP-α-D-glucuronate + 2 NADH + 3 H+ (EC 1.1.1.22; UGD-RXN)
   enzyme: UDP GLUCOSE 6-DEHYDROGENASE, encoded by SGNU269686
   follows step 1

Genes (25): SGNU286731, SGNU286728, SGNU286727, SGNU282214, SGNU268211, SGNU286726, SGNU286729, SGNU268212, SGNU268210, SGNU273939, SGNU280527, SGNU298478, SGNU287111, SGNU268900, SGNU275344, SGNU296446, SGNU295969, SGNU293366, SGNU273513, SGNU274713, SGNU296704, SGNU270139, SGNU273080, SGNU270138, SGNU269686

Identifier: PWY-3821
Synonyms: UDP-D-galatose biosynthesis (from D-galactose)
Pathway class: Detoxification
Linked pathways: UDP-α-D-glucose -> UDP-D-xylose biosynthesis -> sucrose biosynthesis
Evidence in the reference record: computational

Summary (from the reference record of this pathway):
Even at low concentrations, free galactose and its derivatives are toxic to plants. This has been shown to be due to the inhibition of incorporation of glucose into cellulose, which in turns results in an inhibition of elongation of growth. However the molecular basis galactose toxicity is unclear. Feeding inhibitory concentrations of external galactose to intact roots is linked to an increase in galactose-1-phosphate but a decrease of UDP-galactose. It was shown that galactose-1-phosphate can act as a competitive inhibitor of UTP:glucose-1-phosphate uridyl transferase thereby inhibiting the formation of UDP-glucose, a precursor of cellulose biosynthesis (note that it was subsequently argued that the concentration of galactose-1-phosphate used in the experiment is unlikely to be physiological [PMID 9225860]. Other studies using galactose-resistant cell lines offered UDP-galactose as the main toxic metabolite (resistant lines were characterized by increased levels of UDP-galactose-4-epimerase). Irrespective of the exact mode of toxicity, plants must exercise a tight control over the levels of free galactose and its phosphorylated derivatives. Although galactose degradation is often understood to occur via the transfer of the UDP moiety of UDP-glucose to galactose-1-phosphate to form UDP-galactose (Leloir pathway, see galactose degradation I), the degradation of galactose has also been shown in plants to occur via the conversion of galactose-1-phosphate to UDP-galactose by an uridyltransferase using UTP as uridine diphosphate source. The uridylation of galactose-1-phosphate is followed by the epimerization of UDP-galactose into UDP-glucose which is thought to play a central role as 'branch point' metabolite (formation of glucose-1-phosphate for energy needs, synthesis of transportable sucrose, or cell-wall synthesis in developing seedlings).
